# Lipid metabolism > lipid degradation > phospholipase activities > phospholipase C activities > phospholipase C (nPLC)

Organism: Marchantia polymorpha
Source: MapMan bin assignment (PLAZA 5.0)

Genes assigned to this bin (3):
- Mapoly0008s0092
- Mapoly0009s0202
- Mapoly0011s0092

Identifier: 5.7.2.3.1
Parent bin: Lipid metabolism > lipid degradation > phospholipase activities > phospholipase C activities
